Histidine metabolism in Micromonospora pattaloongensis DSM 45245
Subsystem of EMBL GEMs Micromonospora pattaloongensis DSM 45245, a genome-scale metabolic model of Micromonospora pattaloongensis DSM 45245. It holds 16 reactions and 17 genes.
The model file names no subsystems; reactions are grouped by the subsystem or pathway that their identifiers have in BiGG, VMH, KEGG or MetaCyc, so a group may be only a fragment of its pathway.

- Allantoate + H2O ⇌ (-)-Ureidoglycolate + Urea in the cytosol. Allantoate amidinohydrolase  reversible (EC 3.5.3.4), encoded by WP_091550065.1.
- ATP + Alpha-D-Ribose 5-phosphate ⇌ AMP + H+ + 5-Phospho-alpha-D-ribose 1-diphosphate in the cytosol. Phosphoribosylpyrophosphate synthetase (EC 2.7.6.1), encoded by WP_091550301.1 or WP_091550687.1.
- ATP + 5-Phospho-alpha-D-ribose 1-diphosphate → Diphosphate + 1-(5-Phosphoribosyl)-ATP in the cytosol. ATP phosphoribosyltransferase (EC 2.4.2.17), encoded by WP_091560517.1.
- H2O + 1-(5-Phosphoribosyl)-ATP → H+ + Diphosphate + 1-(5-Phosphoribosyl)-AMP in the cytosol. Phosphoribosyl-ATP pyrophosphatase (EC 3.6.1.31), encoded by WP_091560522.1.
- H2O + 1-(5-Phosphoribosyl)-AMP → 1-(5-Phosphoribosyl)-5-[(5-phosphoribosylamino)methylideneamino]imidazole-4-carboxamide in the cytosol. Phosphoribosyl-AMP cyclohydrolase (EC 3.5.4.19), no gene assigned.
- 1-(5-Phosphoribosyl)-5-[(5-phosphoribosylamino)methylideneamino]imidazole-4-carboxamide ⇌ 5-[(5-phospho-1-deoxyribulos-1-ylamino)methylideneamino]-1-(5-phosphoribosyl)imidazole-4-carboxamide in the cytosol. 1-(5-phosphoribosyl)-5-[(5-phosphoribosylamino)methylideneamino)imidazole-4-carboxamide isomerase (EC 5.3.1.16), encoded by WP_091557473.1.
- L-Glutamine + 5-[(5-phospho-1-deoxyribulos-1-ylamino)methylideneamino]-1-(5-phosphoribosyl)imidazole-4-carboxamide → 5-Amino-1-(5-Phospho-D-ribosyl)imidazole-4-carboxamide + D-erythro-1-(Imidazol-4-yl)glycerol 3-phosphate + L-Glutamate + H+ in the cytosol. Imidazole-glycerol-3-phosphate synthase (EC 4.1.3.-), encoded by WP_091557480.1.
- D-erythro-1-(Imidazol-4-yl)glycerol 3-phosphate → H2O + 3-(Imidazol-4-yl)-2-oxopropyl phosphate in the cytosol. Imidazoleglycerol-phosphate dehydratase (EC 4.2.1.19), encoded by WP_091557459.1.
- L-Glutamate + 3-(Imidazol-4-yl)-2-oxopropyl phosphate → 2-Oxoglutarate + L-Histidinol phosphate in the cytosol. Histidinol-phosphate transaminase (EC 2.6.1.9), encoded by WP_091551208.1 or WP_091557456.1 or WP_091562124.1.
- H2O + L-Histidinol phosphate → L-Histidinol + Phosphate in the cytosol. Histidinol-phosphatase (EC 3.1.3.15), encoded by WP_091555531.1.
- H2O + L-Histidinol + 2 NAD+ → 3 H+ + L-Histidine + 2 NADH in the cytosol. Histidinol dehydrogenase (EC 1.1.1.23), encoded by WP_091557452.1.
- L-Histidine → Ammonium + Urocanate in the cytosol. Histidase r (EC 4.3.1.3), encoded by WP_091550074.1.
- H2O + Urocanate → 4-Imidazolone-5-propanoate in the cytosol. Urocanase (EC 4.2.1.49), encoded by WP_091550063.1.
- H2O + 4-Imidazolone-5-propanoate → H+ + N-Formimidoyl-L-glutamate in the cytosol. Imidazolonepropionase (EC 3.5.2.7), encoded by WP_091550071.1.
- 2 H+ + H2O + N-Formimidoyl-L-glutamate → Ammonia + N-Formyl-L-glutamate in the cytosol. FORGLUIH (EC 3.5.3.13), encoded by WP_091550069.1.
- H2O + N-Formyl-L-glutamate → Formate + L-Glutamate + 2 H+ in the cytosol. N-Formyl-L-glutamate amidohydrolase (EC 3.5.1.68), no gene assigned.

Genes: WP_091550065.1, WP_091560517.1, WP_091550069.1, WP_091550074.1, WP_091557452.1, WP_091555531.1, WP_091551208.1, WP_091557456.1, WP_091562124.1, WP_091557480.1, WP_091557459.1, WP_091550071.1, WP_091560522.1, WP_091557473.1, WP_091550301.1, WP_091550687.1, WP_091550063.1